Selenocysteinyl-tRNA(Sec) biosynthesis in Kyrpidia tusciae DSM 2912

Class: Aminoacyl-tRNA biosynthesis. Proteins placed by automatic annotation (unreviewed entries).

Sub-pathway: L-seryl-tRNA(Sec) from L-serine and tRNA(Sec)
Step 1 of 1: serine--tRNA ligase (EC 6.1.1.11). Genes: serS (Btus_0496, D5WTU4)
  tRNA(Sec) + L-serine + ATP = L-seryl-tRNA(Sec) + AMP + diphosphate + H(+) [RHEA:42580]
  tRNA(Ser) + L-serine + ATP = L-seryl-tRNA(Ser) + AMP + diphosphate + H(+) [RHEA:12292]
